Escherichia coli BL21 (TaKaRa)

Carbohydrate-active enzymes of this genome, by CAZy family (locus or protein name [GenBank protein]).
Taxonomy ID: 562
Lineage: cellular organisms; Bacteria; Pseudomonadati; Pseudomonadota; Gammaproteobacteria; Enterobacterales; Enterobacteriaceae; Escherichia
Glycoside Hydrolases (GH) in 45 proteins; GlycosylTransferases (GT) in 39 proteins; Carbohydrate Esterases (CE) in 5 proteins; Carbohydrate-Binding Modules (CBM) in 9 proteins

GH1
  SR36_13195 [AJH13151.1]
  SR36_18625 [AJH12369.1]
  SR36_14090 [AJH13157.1]
GH2
  SR36_01575 (LacZ) [AJH09254.1]
  SR36_08120 [AJH10433.1]
  SR36_15140 (EbgA) [AJH11720.1]
GH3
  SR36_05670 [AJH09992.1]
  SR36_10485 [AJH10860.1]
GH4
  SR36_08730 [AJH10543.1]
  SR36_18415 [AJH12330.1]
  SR36_20805 [AJH12749.1]
GH8
  SR36_17450 [AJH12151.1]
GH13
  SR36_06675 [AJH10173.1]
  SR36_21425 [AJH12864.1]
  SR36_17690 (MalS) [AJH12194.1]
GH23
  SR36_14395 (MltC) [AJH11582.1]
  SR36_06030 (EmtA) [AJH10057.1]
  SR36_12530 [AJH11246.1]
  SR36_22345 [AJH13219.1]
GH23+CBM50+CBM50
  SR36_01085 (MltD) [AJH09163.1]
GH24
  SR36_06940 [AJH10220.1]
  SR36_02640 [AJH09453.1]
GH25
  SR36_10345 [AJH10833.1]
GH31
  SR36_18195 [AJH12291.1]
  SR36_19515 [AJH12522.1]
  SR36_18160 [AJH12285.1]
GH37
  SR36_06050 (TreA) [AJH10060.1]
  SR36_17385 (TreF) [AJH12141.1]
GH38
  SR36_03560 [AJH09613.1]
GH63
  SR36_15160 [AJH11724.1]
GH65
  SR36_06710 [AJH10180.1]
GH73
  SR36_05540 (FlgJ) [AJH09966.1]
  SR36_17685 [AJH12193.1]
GH77
  SR36_16850 (MalQ) [AJH12037.1]
GH102
  SR36_13690 (MltA) [AJH11453.1]
GH103
  SR36_13120 [AJH11345.1]
GH127
  SR36_17770 [AJH12210.1]
GH186
  SR36_05375 (MdoG) [AJH09934.1]
  SR36_07155 (MdoD) [AJH10258.1]
GHnc
  SR36_05620 [AJH09982.1]
GT2
  SR36_10145 [AJH10795.1]
  SR36_10125 [AJH10791.1]
  SR36_10000 (fragment) [AJH10766.1]
  SR36_05245 [AJH09912.1]
  SR36_11105 [AJH10978.1]
  SR36_17460 (BcsA) [AJH12153.1]
  SR36_05380 [AJH13081.1]
  SR36_17990 [AJH12253.1]
  SR36_17955 [AJH12246.1]
GT4
  SR36_10100 [AJH10786.1]
  SR36_10005 [AJH10767.1]
  SR36_10070 [AJH10780.1]
  SR36_10135 [AJH10793.1]
  SR36_18030 [AJH12259.1]
GT5
  SR36_16920 (GlgA) [AJH12050.1]
GT8
  SR36_17995 [AJH12254.1]
  SR36_18020 [AJH12257.1]
GT9
  SR36_17980 [AJH12251.1]
  SR36_17975 [AJH12250.1]
  SR36_18035 [AJH12260.1]
GT19
  SR36_00935 (LpxB) [AJH09139.1]
GT20
  SR36_09600 [AJH10706.1]
GT26
  SR36_19000 [AJH12434.1]
GT28
  SR36_00475 (MurG) [AJH09049.1]
GT30
  SR36_18040 [AJH12261.1]
GT35
  SR36_16915 [AJH12049.1]
  SR36_16855 [AJH12038.1]
GT51
  SR36_12325 [AJH11207.1]
  SR36_00775 (MrcB) [AJH09107.1]
  SR36_16745 (MrcA) [AJH12016.1]
  SR36_15800 (MtgA) [AJH11842.1]
GT56
  SR36_18990 [AJH12432.1]
GT83
  SR36_11120 (ArnT) [AJH10981.1]
GT107+GT107
  SR36_14465 [AJH11594.1]
GT119
  SR36_03055 [AJH09527.1]
  SR36_00470 [AJH09048.1]
GT120
  SR36_18995 [AJH12433.1]
GT121
  SR36_17985 [AJH12252.1]
GT135
  SR36_10010 [AJH10768.1]
CE4+GH153
  SR36_05250 (PgaB) [AJH09913.1]
CE8
  SR36_03700 [AJH09632.1]
CE9
  SR36_03250 (NagA) [AJH09556.1]
  SR36_15430 [AJH11773.1]
CE11
  SR36_00505 (LpxC) [AJH09055.1]
CBM5+CBM5+CBM5+GH18
  SR36_16440 [AJH11958.1]
CBM34+GH13
  SR36_01840 [AJH09302.1]
CBM48+GH13
  SR36_16935 [AJH12053.1]
  SR36_16930 [AJH12052.1]
CBM50
  SR36_09410 [AJH10670.1]
  SR36_13905 [AJH11489.1]
  SR36_12935 [AJH11315.1]
  SR36_13330 (NlpD) [AJH11382.1]